UDP-alpha-D-glucuronate biosynthesis in Danionella cerebrum

Class: Nucleotide-sugar biosynthesis. Proteins placed by automatic annotation (unreviewed entries).

Sub-pathway: UDP-alpha-D-glucuronate from UDP-alpha-D-glucose
Step 1 of 1: UDP-glucose 6-dehydrogenase (EC 1.1.1.22). Genes: DNTS_010237 (A0A553PEL1)
  UDP-alpha-D-glucose + 2 NAD(+) + H2O = UDP-alpha-D-glucuronate + 2 NADH + 3 H(+) [RHEA:23596]
